L-proline biosynthesis in Vreelandella subterranea

Class: Amino-acid biosynthesis. Proteins placed by automatic annotation (unreviewed entries).

Sub-pathway: L-glutamate 5-semialdehyde from L-glutamate
Step 1 of 2: glutamate 5-kinase (EC 2.7.2.11). Genes: proB (SAMN04487958_10576, A0A1H9TKH2)
  L-glutamate + ATP = L-glutamyl 5-phosphate + ADP [RHEA:14877]
Step 2 of 2: glutamate-5-semialdehyde dehydrogenase (EC 1.2.1.41). Genes: proA (SAMN04487958_10939, A0A1H9VE56)
  L-glutamate 5-semialdehyde + phosphate + NADP(+) = L-glutamyl 5-phosphate + NADPH + H(+) [RHEA:19541]

Sub-pathway: L-proline from L-glutamate 5-semialdehyde
Step 1 of 1: pyrroline-5-carboxylate reductase (EC 1.5.1.2). Genes: proC (SAMN04487958_1056, A0A1H9TH23)
  L-proline + NAD(+) = (S)-1-pyrroline-5-carboxylate + NADH + 2 H(+) [RHEA:14105]
  L-proline + NADP(+) = (S)-1-pyrroline-5-carboxylate + NADPH + 2 H(+) [RHEA:14109]
